# Dffb
Organism: Rattus norvegicus (translated from human by orthology)
Identifier: A0A0H2UHU4

Regulation collected from pathway and interaction resources:
1. Dffa inhibits Dffb [BioGRID, CA1, Cui2007, HINT, HPRD, HuRI, IntAct, SIGNOR, SPIKE, Wang; PMID 10527860, 15572351, 12655299, 9422513, 11371636, 17353931, 19882353, 33961781, 9108473, 9422506, 10409614, 10527861, 10932250, 32296183, 17145710]
2. Casp3 (Caspase-3) activates Dffb [ACSN, SIGNOR, SPIKE, Wang; PMID 9108473, 9422506]
3. Creb1 (Cyclic AMP-responsive element-binding protein 1) activates Dffb [SPIKE; PMID 20864035]
4. Signalling regulators without a cited paper, each activates Dffb: Casp7 [Wang]